Ubiquinone biosynthesis in Anaplasma ovis str. Haibei

Class: Cofactor biosynthesis. Proteins placed by automatic annotation (unreviewed entries).

Member: 4-hydroxybenzoate polyprenyltransferase (EC 2.5.1.39). Genes: ubiA (AOV_03170, A0A2Z2LGK8)
  all-trans-octaprenyl diphosphate + 4-hydroxybenzoate = 4-hydroxy-3-(all-trans-octaprenyl)benzoate + diphosphate [RHEA:27782]
Member: 2-methoxy-6-polyprenyl-1,4-benzoquinol methylase (EC 2.1.1.201); demethylmenaquinone methyltransferase (EC 2.1.1.163). Genes: ubiE (AOV_03685, A0A2Z2LGP7)
  a 2-methoxy-6-(all-trans-polyprenyl)benzene-1,4-diol + S-adenosyl-L-methionine = a 5-methoxy-2-methyl-3-(all-trans-polyprenyl)benzene-1,4-diol + S-adenosyl-L-homocysteine + H(+) [RHEA:28286]
  a 2-demethylmenaquinol + S-adenosyl-L-methionine = a menaquinol + S-adenosyl-L-homocysteine + H(+) [RHEA:42640]
Member: 3-demethylubiquinol 3-O-methyltransferase (EC 2.1.1.64); 2-polyprenyl-6-hydroxyphenol methylase (EC 2.1.1.222). Genes: ubiG (AOV_01990, A0A2Z2LBL3)
  a 3-demethylubiquinol + S-adenosyl-L-methionine = a ubiquinol + S-adenosyl-L-homocysteine + H(+) [RHEA:44380]
  a 3-(all-trans-polyprenyl)benzene-1,2-diol + S-adenosyl-L-methionine = a 2-methoxy-6-(all-trans-polyprenyl)phenol + S-adenosyl-L-homocysteine + H(+) [RHEA:31411]
Other members. Genes: ubiH (AOV_04720, A0A2Z2L8R9), ubiB (AOV_01305, A0A2Z2LEP3)
